# Virgibacillus sp. SK37

Carbohydrate-active enzymes of this genome, by CAZy family (locus or protein name [GenBank protein]).
Taxonomy ID: 403957
Lineage: cellular organisms; Bacteria; Bacillati; Bacillota; Bacilli; Caryophanales; Bacillaceae; Virgibacillus; unclassified Virgibacillus
Glycoside Hydrolases (GH) in 21 proteins; GlycosylTransferases (GT) in 19 proteins; Carbohydrate Esterases (CE) in 6 proteins; Carbohydrate-Binding Modules (CBM) in 9 proteins

GH3
  X953_14405 [AIF44211.1]
  X953_15670 [AIF44421.1]
GH4
  X953_19405 [AIF44988.1]
GH13
  X953_05380 [AIF42744.1]
  X953_16025 [AIF44483.1]
GH15
  X953_05870 [AIF42820.1]
GH16
  X953_16765 [AIF44579.1]
GH23
  X953_08850 [AIF43250.1]
  X953_17795 [AIF44752.1]
GH31
  X953_16785 [AIF44583.1]
GH32
  X953_18345 [AIF44849.1]
GH63
  X953_07200 [AIF42982.1]
GH73
  X953_16960 [AIF45597.1]
GH113
  X953_16150 [AIF45540.1]
GH171
  X953_14410 [AIF44212.1]
  X953_15665 [AIF44420.1]
  X953_19430 [AIF44993.1]
GHnc
  X953_19890 [AIF45740.1]
GT2
  X953_14640 [AIF44255.1]
  X953_15455 [AIF44388.1]
  X953_16160 [AIF44505.1]
  X953_16920 [AIF44604.1]
GT4
  X953_10975 [AIF43587.1]
  X953_16530 [AIF44547.1]
  X953_16910 [AIF44603.1]
  X953_16985 [AIF44611.1]
GT5
  X953_05890 [AIF42824.1]
GT26
  X953_16895 [AIF44600.1]
GT28
  X953_04870 [AIF42660.1]
GT51
  X953_05230 [AIF42719.1]
  X953_03700 [AIF42481.1]
  X953_17515 [AIF44703.1]
  X953_08460 [AIF43181.1]
  X953_11040 [AIF43599.1]
GT119
  X953_03185 [AIF42402.1]
  X953_12370 [AIF43843.1]
  X953_12565 [AIF43880.1]
CE4
  X953_01100 [AIF42111.1]
  X953_03920 [AIF42521.1]
  X953_11680 [AIF43715.1]
  X953_06995 [AIF45318.1]
CE9
  X953_14165 [AIF44170.1]
CE14
  X953_06370 [AIF42879.1]
CBM40+GH33
  X953_15560 [AIF44402.1]
CBM48+GH13
  X953_05875 [AIF42821.1]
CBM50
  X953_09225 [AIF45382.1]
  X953_09110 [AIF43296.1]
  X953_18770 [AIF44924.1]
CBM50+CBM50
  X953_11210 [AIF43628.1]
  X953_17765 [AIF44746.1]
CBM50+CBM50+CBM50
  X953_16625 [AIF44561.1]
CBM50+CBM50+GH18
  X953_00175 [AIF41957.1]